Organism: Powellomyces hirtus. Proteins placed by automatic annotation (unreviewed entries).

Sub-pathway: L-cysteine from L-homocysteine and L-serine
Step 1 of 2: cystathionine beta-synthase (EC 4.2.1.22). Genes: CYS4 (PhCBS80983_g02817, A0A507E5H0)
  L-homocysteine + L-serine = L,L-cystathionine + H2O [RHEA:10112]

Pathway: L-cysteine biosynthesis (amino-acid biosynthesis) in Powellomyces hirtus.
